AMER1
Organism: Homo sapiens
Evidence: text mining, prediction, high-throughput screens or automatic expansion of pathway diagrams; not curated as such by hand
Identifier: Q5JTC6
Protein name: APC membrane recruitment protein 1

Text-mined or predicted regulation:
1. WT1 (Wilms tumor protein) induces transcription of AMER1 [ExTRI; PMID 19416806]
2. ZNF354C (Zinc finger protein 354C) induces transcription of AMER1 [ExTRI; PMID 19416806]
3. Transcription factors without a cited paper, each regulates transcription of AMER1: CTCF, EGR1, FOS, HNF4A, PRDM14, TFAP2C [PAZAR, DoRothEA confidence D]